Cell wall organisation > cellulose > cellulose synthase complex (CSC) > CSC trafficking
Setaria italica, MapMan bin assignment (PLAZA 5.0)

Identifier: 21.1.1.3
Parent bin: Cell wall organisation > cellulose > cellulose synthase complex (CSC)
Child terms with annotated genes: Cell wall organisation > cellulose > cellulose synthase complex (CSC) > CSC trafficking > regulatory protein (SHOU4) (2); Cell wall organisation > cellulose > cellulose synthase complex (CSC) > CSC trafficking > regulatory protein (PATROL1) (1)

Cell wall organisation > cellulose > cellulose synthase complex (CSC) > CSC trafficking > regulatory protein (SHOU4) (2):
Seita.6G017800, Seita.7G229200

Cell wall organisation > cellulose > cellulose synthase complex (CSC) > CSC trafficking > regulatory protein (PATROL1) (1):
Seita.2G276600
